Aminoacyl-tRNA synthetases in Promethearchaeum syntrophicum

Genome GCF_008000775.1 (Asgardarchaeota); 18 of 26 orthologous groups present.

- AlaS, Alanyl-tRNA synthetase (COG0013; EC 6.1.1.7): DSAG12_RS01780 (WP_147661499.1, 405 aa), DSAG12_RS07365 (WP_147662562.1, 1000 aa)
- AsnS, Aspartyl/asparaginyl-tRNA synthetase (COG0017; EC 6.1.1.22): DSAG12_RS05180 (WP_147662140.1, 311 aa), DSAG12_RS10815 (WP_147663236.1, 442 aa), DSAG12_RS11050 (WP_244626254.1, 436 aa)
- ArgS, Arginyl-tRNA synthetase (COG0018; EC 6.1.1.19): DSAG12_RS06485 (WP_147662395.1, 635 aa)
- CysS, Cysteinyl-tRNA synthetase (COG0215; EC 6.1.1.16): DSAG12_RS05280 (WP_147662159.1, 485 aa), DSAG12_RS16175 (WP_147664331.1, 464 aa)
- GRS1, Glycyl-tRNA synthetase (COG0423; EC 6.1.1.14): DSAG12_RS09855 (WP_147663039.1, 508 aa)
- HisS, Histidyl-tRNA synthetase (COG0124; EC 6.1.1.21): DSAG12_RS16780 (WP_147664448.1, 476 aa)
- IleS, Isoleucyl-tRNA synthetase (COG0060; EC 6.1.1.5): DSAG12_RS11325 (WP_147663333.1, 1088 aa)
- LeuS, Leucyl-tRNA synthetase (COG0495; EC 6.1.1.4): DSAG12_RS00695 (WP_147661287.1, 938 aa), DSAG12_RS09345 (WP_147662945.1, 989 aa)
- LysS, Lysyl-tRNA synthetase (class I) (COG1384; EC 6.1.1.6): DSAG12_RS03460 (WP_147661812.1, 577 aa)
- MetG, Methionyl-tRNA synthetase (COG0143; EC 6.1.1.10): DSAG12_RS12555 (WP_147663639.1, 693 aa)
- PheS, Phenylalanyl-tRNA synthetase alpha subunit (COG0016; EC 6.1.1.20): DSAG12_RS18220 (WP_162306828.1, 518 aa)
- PheT, Phenylalanyl-tRNA synthetase beta subunit (COG0072; EC 6.1.1.20): DSAG12_RS18225 (WP_147664730.1, 564 aa)
- ProS, Prolyl-tRNA synthetase (COG0442; EC 6.1.1.15): DSAG12_RS06505 (WP_147662398.1, 521 aa)
- SerS, Seryl-tRNA synthetase (COG0172; EC 6.1.1.11): DSAG12_RS03895 (WP_147661896.1, 427 aa)
- TrpS, Tryptophanyl-tRNA synthetase (COG0180; EC 6.1.1.2): DSAG12_RS04535 (WP_147662018.1, 392 aa), DSAG12_RS19230 (WP_147664972.1, 381 aa)
- TyrS, Tyrosyl-tRNA synthetase (COG0162; EC 6.1.1.1): DSAG12_RS18795 (WP_147664838.1, 374 aa)
- ThrS, Threonyl-tRNA synthetase (COG0441; EC 6.1.1.3): DSAG12_RS17995 (WP_147664686.1, 690 aa)
- ValS, Valyl-tRNA synthetase (COG0525; EC 6.1.1.9): DSAG12_RS00625 (WP_147661274.1, 916 aa)
Not found in this genome: AspS (COG0173), GatA (COG0154), GatB (COG0064), GatC (COG0721), GlyS (COG0751), GlyQ (COG0752), LysU (COG1190), SepRS (COG2024)
